Biosynthesis of various plant secondary metabolites - Roseovarius sp. AK1035
KEGG pathway rok00999
Organism: Roseovarius sp. AK1035 (Prokaryotes > Bacteria > Alphaproteobacteria > Roseovarius)
Projected from a reference pathway through KEGG orthologs, so not all of it need apply to this organism.
Class: Metabolism > Biosynthesis of other secondary metabolites

Reactions:
* L-Methionine => S-Adenosyl-L-methionine. Orthophosphate + Diphosphate + S-Adenosyl-L-methionine <=> ATP + L-Methionine + H2O (R00177, EC 2.5.1.6). Catalysed by S-adenosylmethionine synthetase: RAK1035_3795.
* 3-Dehydroshikimate => 3,5-Dehydroshikimate. 3-Dehydroshikimate + NADP+ <=> 3,5-Dehydroshikimate + NADPH + H+ (R12885, EC 1.1.1.25). Catalysed by shikimate dehydrogenase: RAK1035_1123.
